# Biotin metabolism - Maribacter sp. HTCC2170
KEGG pathway fbc00780
Organism: Maribacter sp. HTCC2170 (Prokaryotes > Bacteria > Bacteroidota > Maribacter)
The steps and any description are KEGG's general ones. This genome's genes are matched to them by orthology.
Class: Metabolism > Metabolism of cofactors and vitamins

Pimeloyl-ACP biosynthesis, BioC-BioH pathway, malonyl-ACP => pimeloyl-ACP (module M00572, partly present):
Step 1: Malonyl-[acyl-carrier protein] => Malonyl-[acp] methyl ester. Reaction R09543. No gene is listed for this step.
Step 2: Malonyl-[acp] methyl ester => 3-Ketoglutaryl-[acp] methyl ester. Malonyl-[acp] methyl ester + Malonyl-[acyl-carrier protein] <=> 3-Ketoglutaryl-[acp] methyl ester + CO2 + Acyl-carrier protein (R10115, EC 2.3.1.179). Catalysed by 3-oxoacyl-[acyl-carrier-protein] synthase II: FB2170_06565.
Step 3: 3-Ketoglutaryl-[acp] methyl ester => 3-Hydroxyglutaryl-[acp] methyl ester. 3-Ketoglutaryl-[acp] methyl ester + NADPH + H+ <=> 3-Hydroxyglutaryl-[acp] methyl ester + NADP+ (R10116, EC 1.1.1.100). Catalysed by 3-oxoacyl-[acyl-carrier protein] reductase: FB2170_02630, FB2170_10086, FB2170_10901, FB2170_14678.
Step 4: 3-Hydroxyglutaryl-[acp] methyl ester => Enoylglutaryl-[acp] methyl ester. Reaction R10117. No gene is listed for this step.
Step 5: Enoylglutaryl-[acp] methyl ester => Glutaryl-[acp] methyl ester. Enoylglutaryl-[acp] methyl ester + NADPH + H+ <=> Glutaryl-[acp] methyl ester + NADP+ (R10118, EC 1.3.1.10). Catalysed by enoyl-[acyl-carrier protein] reductase I: FB2170_13361.
Step 6: Glutaryl-[acp] methyl ester => 3-Ketopimeloyl-[acp] methyl ester. Glutaryl-[acp] methyl ester + Malonyl-[acyl-carrier protein] <=> 3-Ketopimeloyl-[acp] methyl ester + CO2 + Acyl-carrier protein (R10119, EC 2.3.1.179). Catalysed by 3-oxoacyl-[acyl-carrier-protein] synthase II: FB2170_06565.
Step 7: 3-Ketopimeloyl-[acp] methyl ester => 3-Hydroxypimeloyl-[acp] methyl ester. 3-Ketopimeloyl-[acp] methyl ester + NADPH + H+ <=> 3-Hydroxypimeloyl-[acp] methyl ester + NADP+ (R10120, EC 1.1.1.100). Catalysed by 3-oxoacyl-[acyl-carrier protein] reductase: FB2170_02630, FB2170_10086, FB2170_10901, FB2170_14678.
Step 8: 3-Hydroxypimeloyl-[acp] methyl ester => Enoylpimeloyl-[acp] methyl ester. Reaction R10121. No gene is listed for this step.
Step 9: Enoylpimeloyl-[acp] methyl ester => Pimeloyl-[acyl-carrier protein] methyl ester. Enoylpimeloyl-[acp] methyl ester + NADPH + H+ <=> Pimeloyl-[acyl-carrier protein] methyl ester + NADP+ (R10122, EC 1.3.1.10). Catalysed by enoyl-[acyl-carrier protein] reductase I: FB2170_13361.
Step 10: Pimeloyl-[acyl-carrier protein] methyl ester => Pimeloyl-[acyl-carrier protein]. Reaction R09725. No gene is listed for this step.

Further reactions:
* Pimeloyl-[acyl-carrier protein] => 8-Amino-7-oxononanoate. Pimeloyl-[acyl-carrier protein] + L-Alanine <=> 8-Amino-7-oxononanoate + Acyl-carrier protein + CO2 (R10124, EC 2.3.1.47). Catalysed by 8-amino-7-oxononanoate synthase: FB2170_14403.
* Pimeloyl-CoA => 8-Amino-7-oxononanoate. Pimeloyl-CoA + L-Alanine <=> 8-Amino-7-oxononanoate + CoA + CO2 (R03210, EC 2.3.1.47). Catalysed by 8-amino-7-oxononanoate synthase: FB2170_14403.
* Biotin => Biotinyl-5'-AMP. ATP + Biotin <=> Diphosphate + Biotinyl-5'-AMP (R01074, EC 6.3.4.15). Catalysed by BirA family transcriptional regulator, biotin operon repressor / biotin---[acetyl-CoA-carboxylase] ligase: FB2170_16396.
* Biotinyl-5'-AMP => Holo-[carboxylase]. Biotinyl-5'-AMP + Apo-[carboxylase] <=> AMP + Holo-[carboxylase] (R05145, EC 6.3.4.15). Catalysed by BirA family transcriptional regulator, biotin operon repressor / biotin---[acetyl-CoA-carboxylase] ligase: FB2170_16396.
